Tricarboxylic acid cycle in Centropus bengalensis

Class: Carbohydrate metabolism. Proteins placed by automatic annotation (unreviewed entries).

Sub-pathway: isocitrate from oxaloacetate
Step 2 of 2: aconitate hydratase (EC 4.2.1.3). Genes: Aco2 (CENBEN_R13262, A0A852LY00)
  citrate = D-threo-isocitrate [RHEA:10336]

Sub-pathway: succinate from succinyl-CoA (ligase route)
Step 1 of 1: succinate--CoA ligase (ADP-forming) (EC 6.2.1.5). Genes: Sucla2 (CENBEN_R09626, A0A852LXA5)
  succinate + ATP + CoA = succinyl-CoA + ADP + phosphate [RHEA:17661]

Sub-pathway: fumarate from succinate (eukaryal route)
Step 1 of 1: succinate dehydrogenase (EC 1.3.5.1). Genes: Sdhb (CENBEN_R00728, A0A852M6J2)
  a quinone + succinate = fumarate + a quinol [RHEA:40523]

Sub-pathway: (S)-malate from fumarate
Step 1 of 1: fumarate hydratase (EC 4.2.1.2). Genes: Fh (CENBEN_R11698, A0A852LAM1)
  (S)-malate = fumarate + H2O [RHEA:12460]
